Nucleotide metabolism > deoxynucleotides > catabolism
Salvia bowleyana, MapMan bin assignment (PLAZA 5.0)

Identifier: 6.3.3
Parent bin: Nucleotide metabolism > deoxynucleotides
Child terms with annotated genes: Nucleotide metabolism > deoxynucleotides > catabolism > dCMP deaminase (2); Nucleotide metabolism > deoxynucleotides > catabolism > deoxyguanidine triphosphatase (VEN4) (1)

Nucleotide metabolism > deoxynucleotides > catabolism > dCMP deaminase (2):
SalBow6G4201, SalBow6G4357

Nucleotide metabolism > deoxynucleotides > catabolism > deoxyguanidine triphosphatase (VEN4) (1):
SalBow2G3598
